# RNA processing > organelle machinery > RNA modification > C-to-U RNA editing > PPR-type RNA editing factor activities > RNA editing factor (MEF9)

Organism: Brassica napus
Source: MapMan bin assignment (PLAZA 5.0)

Genes assigned to this bin (2):
- C09p20040
- A09p16480

Identifier: 16.11.3.3.4.7
Parent bin: RNA processing > organelle machinery > RNA modification > C-to-U RNA editing > PPR-type RNA editing factor activities
